Gluconeogenesis in Streptomyces triticiradicis

Class: Carbohydrate biosynthesis. Proteins placed by automatic annotation (unreviewed entries).

Member: phosphoenolpyruvate carboxykinase (GTP) (EC 4.1.1.32). Genes: pckG (F8144_15785, A0A7J5DGY6)
  oxaloacetate + GTP = phosphoenolpyruvate + GDP + CO2 [RHEA:10388]
Member: fructose-bisphosphatase (EC 3.1.3.11). Genes: glpX (F8144_15495, A0A7J5DG25)
  beta-D-fructose 1,6-bisphosphate + H2O = beta-D-fructose 6-phosphate + phosphate [RHEA:11064]
Member: triose-phosphate isomerase (EC 5.3.1.1). Genes: tpiA (F8144_43510, A0A7J5D420)
  D-glyceraldehyde 3-phosphate = dihydroxyacetone phosphate [RHEA:18585]
